Streptomycin biosynthesis - Bifidobacterium angulatum
KEGG pathway bang00521
Organism: Bifidobacterium angulatum (Prokaryotes > Bacteria > Actinomycetota > Bifidobacterium)
Projected from a reference pathway through KEGG orthologs, so not all of it need apply to this organism.
Class: Metabolism > Biosynthesis of other secondary metabolites

## Reactions
dTDP-glucose => dTDP-4-oxo-6-deoxy-D-glucose. dTDP-glucose <=> dTDP-4-oxo-6-deoxy-D-glucose + H2O (R06513, EC 4.2.1.46). Catalysed by dTDP-glucose 4,6-dehydratase: BBAG_1464.
D-Glucose 1-phosphate <=> D-Glucose 6-phosphate (R08639, EC 5.4.2.2). Catalysed by phosphoglucomutase: BBAG_1303.
1D-myo-Inositol 3-phosphate => myo-Inositol. 1D-myo-Inositol 3-phosphate + H2O <=> myo-Inositol + Orthophosphate (R01187, EC 3.1.3.25). Catalysed by myo-inositol-1(or 4)-monophosphatase: BBAG_0453.
